Pathway: Butanoate metabolism - Alteromonas algae
KEGG pathway aale00650
Organism: Alteromonas algae (Prokaryotes > Bacteria > other Gammaproteobacteria > Alteromonas)
The steps and any description are KEGG's general ones. This genome's genes are matched to them by orthology.
Only part of this genome's gene assignments is listed here.
Class: Metabolism > Carbohydrate metabolism

Reactions
- Succinate <=> Fumarate. Quinone + Succinate <=> Hydroquinone + Fumarate (R02164, EC 1.3.5.1). Catalysed by succinate dehydrogenase flavoprotein subunit: sdhA (ACOJRU_09300); succinate dehydrogenase membrane anchor subunit: sdhD (ACOJRU_09305).
- Pyruvate => (S)-2-Acetolactate. (S)-2-Acetolactate + CO2 <=> 2 Pyruvate (R00226, EC 2.2.1.6). Catalysed by acetolactate synthase I/II/III large subunit: ACOJRU_16135; acetolactate synthase I/III small subunit: ilvN (ACOJRU_02115).
- Crotonoyl-CoA => Butanoyl-CoA. Butanoyl-CoA + NAD+ <=> Crotonoyl-CoA + NADH + H+ (R01171, EC 1.3.1.44). Catalysed by enoyl-[acyl-carrier protein] reductase / trans-2-enoyl-CoA reductase (NAD+): fabV (ACOJRU_14755).
- Crotonoyl-CoA <=> (S)-3-Hydroxybutanoyl-CoA. (S)-3-Hydroxybutanoyl-CoA <=> Crotonoyl-CoA + H2O (R03026, EC 4.2.1.17). Catalysed by 3-hydroxyacyl-CoA dehydrogenase / enoyl-CoA hydratase / 3-hydroxybutyryl-CoA epimerase: fadJ (ACOJRU_05635); 3-hydroxyacyl-CoA dehydrogenase / enoyl-CoA hydratase / 3-hydroxybutyryl-CoA epimerase / enoyl-CoA isomerase: fadB (ACOJRU_02595).
- (S)-3-Hydroxybutanoyl-CoA <=> Acetoacetyl-CoA. (S)-3-Hydroxybutanoyl-CoA + NAD+ <=> Acetoacetyl-CoA + NADH + H+ (R01975, EC 1.1.1.35). Catalysed by 3-hydroxyacyl-CoA dehydrogenase / enoyl-CoA hydratase / 3-hydroxybutyryl-CoA epimerase: fadJ; 3-hydroxyacyl-CoA dehydrogenase / enoyl-CoA hydratase / 3-hydroxybutyryl-CoA epimerase / enoyl-CoA isomerase: fadB; 3-hydroxyacyl-CoA dehydrogenase: ACOJRU_07775.
- (S)-3-Hydroxybutanoyl-CoA <=> (R)-3-Hydroxybutanoyl-CoA (R03276, EC 5.1.2.3). Catalysed by 3-hydroxyacyl-CoA dehydrogenase / enoyl-CoA hydratase / 3-hydroxybutyryl-CoA epimerase: fadJ; 3-hydroxyacyl-CoA dehydrogenase / enoyl-CoA hydratase / 3-hydroxybutyryl-CoA epimerase / enoyl-CoA isomerase: fadB.
